Peptidoglycan recycling in Neisseria elongata subsp. glycolytica ATCC 29315

Class: Cell wall biogenesis. Proteins placed by automatic annotation (unreviewed entries).

Member: anhydro-N-acetylmuramic acid kinase (EC 2.7.1.170). Genes: anmK (NELON_03575, A0A0B5CNB7)
  1,6-anhydro-N-acetyl-beta-muramate + ATP + H2O = N-acetyl-D-muramate 6-phosphate + ADP + H(+) [RHEA:24952]
Member: UDP-N-acetylmuramate L-alanyl-gamma-D-glutamyl-meso-2,6-diaminoheptanedioate ligase (EC 6.3.2.45). Genes: mpl (NELON_08135, D4DUJ3)
  UDP-N-acetyl-alpha-D-muramate + L-alanyl-gamma-D-glutamyl-meso-2,6-diaminopimelate + ATP = UDP-N-acetyl-alpha-D-muramoyl-L-alanyl-gamma-D-glutamyl-meso-2,6-diaminopimelate + ADP + phosphate + H(+) [RHEA:29563]
Other members. Genes: nagZ (NELON_01480, A0A0B5CJY0)
